Organism: Hirschia baltica ATCC 49814, genome GCF_000023785.1 (Alphaproteobacteria); 3 of 5 orthologous groups of one pathway present.

- XapA, Purine nucleoside phosphorylase (COG0005; EC 2.4.2.1): HBAL_RS03765 (WP_233356737.1, 309 aa)
  (1) a purine D-ribonucleoside + phosphate = a purine nucleobase + alpha-D-ribose 1-phosphate. (2) a purine 2'-deoxy-D-ribonucleoside + phosphate = a purine nucleobase + 2-deoxy-alpha-D-ribose 1-phosphate
- Apt, Adenine/guanine phosphoribosyltransferases (COG0503; EC 2.4.2.7): HBAL_RS03780 (WP_015826595.1, 175 aa)
  AMP + diphosphate = 5-phospho-alpha-D-ribose 1-diphosphate + adenine
- HptA, Hypoxanthine-guanine phosphoribosyltransferase (COG0634; EC 2.4.2.8): HBAL_RS01170 (WP_012778095.1, 178 aa)
  IMP + diphosphate = hypoxanthine + 5-phospho-alpha-D-ribose 1-diphosphate
Not found in this genome: DeoD (COG0813), Hpt1 (COG2236)

Pathway or system: Purine salvage.
